A KEGG organism pathway
Organism: Sus scrofa (pig) (Eukaryotes > Animals > Mammals > Artiodactyla)
Derived from the reference map by orthology, which does not show that the pathway is active here.

## Interactions and regulation (reference wiring, genes placed by orthology)
Key: -> activation, -| inhibition, => induced expression, =| repressed expression, --- binding, -+- dissociation, ..> indirect effect, -/- lost interaction, ... state change.
CD80/CD86 -> CD28
SLA-DQB1 group (SLA-DQB1, SLA-DRA, SLA-DOB1, SLA-DMB, SLA-DRB1, SLA-DQA, SLA-DOA, SLA-DRB5, SLA-DMA) -> 100620407 [TRAV] group (100620407 [TRAV], 100626606 [TRAV], 110255290 [TRAV], 110261595 [TRAV], 100621559 [TRBV], 110257615 [TRBV])
FASLG -> FAS
SLA-3 group (SLA-3, SLA-1B, SLA-5B, SLA-2, SLA-8, SLA-6, SLA-1A, SLA-7) -> 100620407 [TRAV] group
CD40LG -> CD40
100038328 [IGH]/396781 [IGH] -> TSHR
CD86 -> CD28
100038328 [IGH]/396781 [IGH] -| TSHR

## Genes
TPO (445522): thyroid peroxidase [K00431; EC 1.11.1.8]
GZMB (100233184): granzyme B precursor [K01353; EC 3.4.21.79]
100739080: LOW QUALITY PROTEIN: mast cell protease 3 [K01353; EC 3.4.21.79]
CD40 (397395): tumor necrosis factor receptor superfamily member 5 precursor [K03160]
CD40LG (397231): CD40 ligand [K03161]
TSHR (397560): thyrotropin receptor precursor [K04249]
FASLG (396726): tumor necrosis factor ligand superfamily member 6 [K04389]
FAS (396826): tumor necrosis factor receptor superfamily member 6 precursor [K04390]
TSHB (397658): thyrotropin subunit beta precursor [K05251]
CD80 (397161): T-lymphocyte activation antigen CD80 precursor [K05412]
CD86 (397441): T-lymphocyte activation antigen CD86 precursor [K05413]
IFN-ALPHA-13 (100152100): uncharacterized protein LOC100152100 precursor [K05414]
IFN-ALPHA-15 (100152504): uncharacterized protein LOC100152504 precursor [K05414]
100153325: interferon alpha-2 precursor [K05414]
100153661: interferon alpha-14 precursor [K05414]
IFN-ALPHA-8 (100153724): uncharacterized protein LOC100153724 precursor [K05414]
IFN-ALPHA-17 (100154938): uncharacterized protein LOC100154938 precursor [K05414]
IFN-ALPHA-10 (100156561): interferon-alpha-10 precursor [K05414]
100156936: interferon alpha-11 precursor [K05414]
IFN-ALPHA-1 (100157352): interferon-alpha-1 precursor [K05414]
IFN-ALPHA-16 (100157735): uncharacterized protein LOC100157735 precursor [K05414]
IFN-ALPHA-9 (100157766): uncharacterized protein LOC100157766 precursor [K05414]
IFN-ALPHA-5 (100303758): interferon, alpha 5 precursor [K05414]
IFN-ALPHA-14 (100310804): interferon alpha [K05414]
IFN-ALPHA-4 (100310805): interferon alpha [K05414]
IFN-ALPHAOMEGA (100310806): interferon-alphaomega precursor [K05414]
100737904: interferon alpha-1-like [K05414]
IFNA1 (397686): interferon alpha-1 precursor [K05414]
IL5 (397409): interleukin-5 precursor [K05428]
IL2 (396868): interleukin-2 precursor [K05429]
IL4 (397225): interleukin-4 precursor [K05430]
IL10 (397106): interleukin-10 precursor [K05443]
CD28 (100515419): T-cell-specific surface glycoprotein CD28 precursor [K06470]
CTLA4 (397286): cytotoxic T-lymphocyte protein 4 precursor [K06538]
SLA-3 (100037288): MHC class I antigen 3 precursor [K06751]
SLA-1B (100037293): MHC class I antigen 1 isoform X2 [K06751]
SLA-5B (100135029): MHC class I antigen 5 precursor [K06751]
SLA-2 (100135031): MHC class I antigen 2 precursor [K06751]
SLA-8 (100135036): MHC class I antigen 8 precursor [K06751]
SLA-6 (100135037): MHC class I antigen 6 precursor [K06751]
SLA-1A (100513601): MHC class I antigen [K06751]
SLA-7 (396650): MHC class I antigen 7 precursor [K06751]
SLA-DQB1 (100037921): SLA class II histocompatibility antigen, DQ haplotype C beta chain precursor [K06752]
SLA-DRA (100135040): MHC class II DR-alpha precursor [K06752]
SLA-DOB1 (100135049): MHC class II, DO beta precursor [K06752]
SLA-DMB (100135050): MHC class II, DM beta precursor [K06752]
SLA-DRB1 (100153386): MHC class II histocompatibility antigen SLA-DRB1 precursor [K06752]
SLA-DQA (100153387): SLA class II histocompatibility antigen, DQ haplotype D alpha chain precursor [K06752]
SLA-DOA (100157996): SLA class II histocompatibility antigen, DO alpha chain precursor [K06752]
SLA-DRB5 (106504372): DLA class II histocompatibility antigen, DR-1 beta chain-like precursor [K06752]
SLA-DMA (445528): SLA-DM alpha chain precursor [K06752]
100038328: immunoglobulin heavy variable 3-23 [K06856]
396781: IgG heavy chain precursor [K06856]
PRF1 (396595): perforin-1 [K07818]
CGA (406869): glycoprotein hormones alpha chain precursor [K08522]
100620407: T cell receptor alpha chain V region [K10784]
100626606: T cell receptor alpha chain V region [K10784]
110255290: T cell receptor alpha chain V region [K10784]
110261595: T cell receptor alpha chain V region [K10784]
100621559: T-cell receptor beta chain V region [K10785]
110257615: T-cell receptor beta chain V region [K10785]
TG (100156471): thyroglobulin [K10809]

Name of this pathway: Autoimmune thyroid disease - Sus scrofa (pig)
KEGG pathway ssc05320
Class: Human Diseases > Immune disease

The classification of autoimmune throid disease (AITD) includes Hashimoto's thyroiditis (HT) or chronic autoimmune thyroiditis and its variants, Graves' disease (GD) and autoimmune atrophic thyroiditis or primary myxedema. HT is characterized by the presence of goitre, thyroid autoantibodies against thyroid peroxidase (TPO) and thyroglobulin (Tg) in serum and varying degrees of thyroid dysfunction. During HT, self-reactive CD4+ T lymphocytes (Th) recruit B cells and CD8+ T cells (CTL) into the thyroid. Disease progression leads to the death of thyroid cells and hypothyroidism. Both autoantibodies and thyroid-specific cytotoxic T lymphocytes (CTLs) have been proposed to be responsible for autoimmune thyrocyte depletion. In GD, the TSH-R is the most important autoantigen. Antibodies directed against it mimic the effects of the hormone on thyroid cells, TSH, stimulating autonomous production of thyroxine and triiodothyronine and causing hyperthyroidism. The presence of TSH-R-blocking antibodies that bind the TSH receptor in a similar fashion to the antibodies in patients with Grave's disease but that block rather than activate the receptor explains some cases of atrophic hypothyroidism.
